MapMan bin: Protein homeostasis > ubiquitin-proteasome system > ubiquitin-fold protein deconjugation > RUB deconjugation > deneddylase activities
Species: Actinidia chinensis
Database: MapMan bin assignment (PLAZA 5.0)
Identifier: 19.2.3.3.2
Parent bin: Protein homeostasis > ubiquitin-proteasome system > ubiquitin-fold protein deconjugation > RUB deconjugation
Child terms with annotated genes: Protein homeostasis > ubiquitin-proteasome system > ubiquitin-fold protein deconjugation > RUB deconjugation > deneddylase activities > hydrolase (UCH1/2) (1); Protein homeostasis > ubiquitin-proteasome system > ubiquitin-fold protein deconjugation > RUB deconjugation > deneddylase activities > hydrolase (UCH3) (1); Protein homeostasis > ubiquitin-proteasome system > ubiquitin-fold protein deconjugation > RUB deconjugation > deneddylase activities > deneddylase (DEN1) (1)

Protein homeostasis > ubiquitin-proteasome system > ubiquitin-fold protein deconjugation > RUB deconjugation > deneddylase activities > hydrolase (UCH1/2) (1):
Actinidia23142

Protein homeostasis > ubiquitin-proteasome system > ubiquitin-fold protein deconjugation > RUB deconjugation > deneddylase activities > hydrolase (UCH3) (1):
- Actinidia25892

Protein homeostasis > ubiquitin-proteasome system > ubiquitin-fold protein deconjugation > RUB deconjugation > deneddylase activities > deneddylase (DEN1) (1):
Actinidia09505
